A KEGG organism pathway
Organism: Wolbachia pipientis (Prokaryotes > Bacteria > Alphaproteobacteria > Wolbachia)
Derived from the reference map by orthology, which does not show that the pathway is active here.

Reactions:
1-Acyl-sn-glycerol 3-phosphate => Phosphatidate. Phosphatidate + CoA <=> 1-Acyl-sn-glycerol 3-phosphate + Acyl-CoA (R02241, EC 2.3.1.51). Catalysed by 1-acyl-sn-glycerol-3-phosphate acyltransferase: DEJ70_02635.
Acyl phosphate + sn-Glycerol 3-phosphate => 1-Acyl-sn-glycerol 3-phosphate. Acyl phosphate + sn-Glycerol 3-phosphate <=> 1-Acyl-sn-glycerol 3-phosphate + Orthophosphate (R12241, EC 2.3.1.275). Catalysed by acyl phosphate:glycerol-3-phosphate acyltransferase: DEJ70_05445.
D-Glyceraldehyde <=> D-Glycerate. D-Glyceraldehyde + NAD+ + H2O <=> D-Glycerate + NADH + H+ (R01752, EC 1.2.1.3). Catalysed by aldehyde dehydrogenase (NAD+): DEJ70_00305.
Acyl-[acyl-carrier protein] => Acyl phosphate. Acyl-[acyl-carrier protein] + Orthophosphate <=> Acyl phosphate + Acyl-carrier protein (R12240, EC 2.3.1.274). Catalysed by phosphate acyltransferase: DEJ70_00380.

The pathway described above: Glycerolipid metabolism - Wolbachia pipientis
KEGG pathway wpp00561
Class: Metabolism > Lipid metabolism
